MapMan bin: Protein biosynthesis > ribosome biogenesis > small ribosomal subunit (SSU) > SSU proteome > component RPS28
Species: Solanum tuberosum
Database: MapMan bin assignment (PLAZA 5.0)
Identifier: 17.1.3.1.30
Parent bin: Protein biosynthesis > ribosome biogenesis > small ribosomal subunit (SSU) > SSU proteome

Genes assigned to this bin (2):
- LOC102583160 (40S ribosomal protein S28)
- PGSC0003DMG400021927
